A KEGG organism pathway
Organism: Streptomyces thermocarboxydus K155
Projected from a reference pathway through KEGG orthologs, so not all of it need apply to this organism.
Only part of this genome's gene assignments is listed here.

[Reactions]
* Pantetheine 4'-phosphate <=> Dephospho-CoA. ATP + Pantetheine 4'-phosphate <=> Diphosphate + Dephospho-CoA (R03035, EC 2.7.7.3). Catalysed by pantetheine-phosphate adenylyltransferase: coaD (AY578_23620).
* Pyruvate => (S)-2-Acetolactate. (S)-2-Acetolactate + CO2 <=> 2 Pyruvate (R00226, EC 2.2.1.6). Catalysed by acetolactate synthase I/III small subunit: ilvN (AY578_23315).

This pathway is Pantothenate and CoA biosynthesis - Streptomyces thermocarboxydus K155.
KEGG pathway sthc00770
Class: Metabolism > Metabolism of cofactors and vitamins
